Vitamin B2 metabolism in Staphylococcus simulans ACS 120 V Sch1
Subsystem of AGORA2 Staphylococcus simulans ACS 120 V Sch1, a genome-scale metabolic model of Staphylococcus simulans ACS 120 V Sch1, version 2.01. It holds 13 reactions and 12 genes.

1. 3,4-Dihydroxy-2-butanone-4-phosphate synthase, EC 4.1.99.12
   D-ribulose 5-phosphate(2-) => 3,4-dihydroxy-2-butanone 4-phosphate + Formate + H+  (cytosol)
   Genes: 883166.5.1711_6.peg

2. riboflavin synthase, EC 2.5.1.9
   4-(1-D-Ribitylamino)-5-aminouracil + 3,4-dihydroxy-2-butanone 4-phosphate => 6,7-Dimethyl-8-(1-D-ribityl)lumazine + 2 H2O + phosphate  (cytosol)
   Genes: 883166.5.1710_8.peg

3. riboflavin synthase, EC 2.5.1.9
   2 6,7-Dimethyl-8-(1-D-ribityl)lumazine => 4-(1-D-Ribitylamino)-5-aminouracil + Riboflavin  (cytosol)
   Genes: 883166.5.1712_10.peg

4. Riboflavin Kinase, EC 2.7.1.26
   ATP + Riboflavin => ADP + FMN + H+  (cytosol)
   Genes: 883166.5.1200_17_19.peg

5. FMN Adenylyltransferase, EC 2.7.7.2
   ATP + FMN + H+ => FAD + Diphosphate  (cytosol)
   Genes: 883166.5.1200_17_19.peg

6. Ferroxidase, EC 1.16.3.1
   4 Fe2+ + 4 H+ + O2 => 4 Fe3+ + 2 H2O  (cytosol)
   Genes: g.28050.CDS.2244

7. GTP cyclohydrolase II, EC 3.5.4.25
   GTP + 3 H2O => 2,5-Diamino-6-hydroxy-4-(5-phosphoribosylamino)-pyrimidine + Formate + 2 H+ + Diphosphate  (cytosol)
   Genes: 883166.5.1711_6.peg

8. diaminohydroxyphosphoribosylaminopyrimidine deaminase, EC 3.5.4.26
   2,5-Diamino-6-hydroxy-4-(5-phosphoribosylamino)-pyrimidine + H2O + H+ => 5-Amino-6-(5-phosphoribosylamino)uracil + Ammonium  (cytosol)
   Genes: g.28050.CDS.1275 and g.28050.CDS.1275

9. 5-amino-6-(5-phosphoribosylamino)uracil reductase, EC 1.1.1.193
   5-Amino-6-(5-phosphoribosylamino)uracil + H+ + NADPH => 5-Amino-6-(5-phosphoribitylamino)uracil + NADP+  (cytosol)
   Genes: 883166.5.1713_2_5.peg

10. GTP cyclohydrolase II (25drapp), EC 3.5.4.25
   GTP + 3 H2O => 2,5-Diamino-6-(ribosylamino)-4-(3H)-pyrimidinone 5-phosphate + Formate + 2 H+ + Diphosphate  (cytosol)
   Genes: 883166.5.peg.1711

11. diaminohydroxyphosphoribosylaminopryrimidine deaminase (25drapp), EC 3.5.4.26
   2,5-Diamino-6-(ribosylamino)-4-(3H)-pyrimidinone 5-phosphate + H2O + H+ => 5-Amino-6-(5-phosphoribosylamino)uracil + Ammonium  (cytosol)
   Genes: 883166.5.1713_2_5.peg

12. GTP diphosphokinase, EC 2.7.6.5
   ATP + GTP => AMP + Guanosine 3-diphosphate 5-triphosphate + H+  (cytosol)
   Genes: g.28050.CDS.1681 or (g.28050.CDS.868 or g.28050.CDS.523)

13. 5-Nucleotidase (dTMP), EC 3.1.3.35, 3.1.3.5, 3.1.3.89
   H2O + NMN => phosphate + N-Ribosylnicotinamide  (cytosol)
   Genes: g.28050.CDS.224

Genes: 883166.5.1713_2_5.peg, 883166.5.1711_6.peg, g.28050.CDS.1275, g.28050.CDS.2244, 883166.5.1200_17_19.peg, 883166.5.peg.1711, g.28050.CDS.1681, g.28050.CDS.868, g.28050.CDS.523, g.28050.CDS.224, 883166.5.1710_8.peg, 883166.5.1712_10.peg